One subsystem of AGORA2 Paeniclostridium sordellii JGS444, a genome-scale metabolic model of Paeniclostridium sordellii JGS444, version 2.01: 5 reactions and 7 genes.
Reactions are grouped by the subsystem they have in other AGORA2 strains.

1. 8-amino-7-oxononanoate synthase, EC 2.3.1.47
   L-alanine + H+ + Pimeloyl-CoA <=> 8-Amino-7-oxononanoate + CO2 + CoA  (cytoplasm)
   Genes: Paeniclostridium_sordellii_JGS444__.RAST.CDS.1939

2. adenosylmethionine-8-amino-7-oxononanoate transaminase, EC 2.6.1.62
   8-Amino-7-oxononanoate + S-Adenosyl-L-methionine <=> S-Adenosyl-4-methylthio-2-oxobutanoate + 7,8-Diaminononanoate  (cytoplasm)
   Genes: Paeniclostridium_sordellii_JGS444__.RAST.CDS.955

3. dethiobiotin synthase, EC 6.3.3.3
   ATP + CO2 + 7,8-Diaminononanoate => ADP + Dethiobiotin + 3 H+ + phosphate  (cytoplasm)
   Genes: Paeniclostridium_sordellii_JGS444__.RAST.CDS.954

4. Biotin synthase, EC 2.8.1.6
   S-Adenosyl-L-methionine + Dethiobiotin + Sulfur => Biotin + 5-Deoxyadenosine + H+ + L-methionine  (cytoplasm)
   Genes: Paeniclostridium_sordellii_JGS444__.RAST.CDS.953

5. biotin-carboxyl-carrier-protein:carbon-dioxide ligase (ADP-forming)
   Holocarboxylase (biotin covalent bound to Lys residue of apoC) + ATP + Bicarbonate => ADP + Carboxybiotin-carboxyl-carrier protein + H+ + phosphate  (cytoplasm)
   Genes: unknown gene and Paeniclostridium_sordellii_JGS444__.RAST.CDS.1363 and Paeniclostridium_sordellii_JGS444__.RAST.CDS.1362 and Paeniclostridium_sordellii_JGS444__.RAST.CDS.3238

Genes: Paeniclostridium_sordellii_JGS444__.RAST.CDS.955, Paeniclostridium_sordellii_JGS444__.RAST.CDS.1939, Paeniclostridium_sordellii_JGS444__.RAST.CDS.1363, Paeniclostridium_sordellii_JGS444__.RAST.CDS.1362, Paeniclostridium_sordellii_JGS444__.RAST.CDS.3238, Paeniclostridium_sordellii_JGS444__.RAST.CDS.953, Paeniclostridium_sordellii_JGS444__.RAST.CDS.954

Subsystem: Biotin metabolism